Generation of precursor metabolites and energy

Organism: Phaseolus vulgaris
Source: Plant Reactome R-PVU-2961031; GO: generation of precursor metabolites and energy (GO:0006091)

Inferred computationally, by protein orthology, from the curated rice pathway; names of forms and residue numbers follow that pathway's proteins.

Parent pathway: Metabolism and regulation
Contains the pathways:
- Mitochondrial pyruvate metabolism
- TCA cycle (plant)

Members (sub-pathways included) (20): ATCS, LOC137807054, LOC137808384, LOC137808523, LOC137810218, LOC137810928, LOC137811016, LOC137818115, LOC137823863, LOC137824450, LOC137826007, LOC137827262, LOC137828338, LOC137828844, LOC137829956, LOC137830236, LOC137830237, LOC137837842, MMDH1, NAD-ME1